Organism: Malus domestica
Source: MapMan bin assignment (PLAZA 5.0)

Endoribonuclease (11):
MD10G1158600, MD16G1060300, MD05G1189200, MD16G1226700, MD05G1170400, MD13G1221800, MD06G1226000, MD13G1061800, MD14G1212900, MD09G1067300, MD17G1060400

Regulatory factor (15):
MD01G1154000, MD02G1069500, MD02G1304100, MD03G1068400, MD03G1175400, MD07G1222900, MD07G1248000, MD08G1075000, MD09G1243500, MD11G1072800, MD12G1068100, MD14G1068200, MD15G1062500, MD15G1201300, MD17G1235500

Regulatory factor (6):
MD02G1096200, MD08G1125800, MD09G1178500, MD15G1105600, MD15G1220600, MD17G1148300

Regulatory factor (9):
MD11G1219600, MD03G1176800, MD15G1087000, MD03G1202200, MD10G1090700, MD10G1319600, MD11G1197600, MD05G1076000, MD08G1106300

Ribonuclease (2):
MD00G1076400, MD14G1144600

MapMan bin: RNA processing > mRNA sequestration
Identifier: 16.8
Parent bin: RNA processing
Child terms with annotated genes: RNA processing > mRNA sequestration > mRNA endoribonuclease (G3BP) (11); RNA processing > mRNA sequestration > mRNA-binding regulatory factor (TZF) (15); RNA processing > mRNA sequestration > mRNA-binding regulatory factor (UBP1) (6); RNA processing > mRNA sequestration > mRNA-binding regulatory factor (RBP45/47) (9); RNA processing > mRNA sequestration > ribonuclease (TSN) (2)
